Organism: Oryza sativa Japonica Group
Source: MapMan bin assignment (MapMan store resource 541)

Genes assigned to this bin (1):
- LOC4350785 (sec-independent protein translocase protein TATB, chloroplastic-like)

MapMan bin: Photosynthesis > photophosphorylation > photosystem II > assembly > assembly factor (HCF106)
Identifier: 1.1.1.3.4
Parent bin: Photosynthesis > photophosphorylation > photosystem II > assembly
